A KEGG organism pathway
Organism: Meriones unguiculatus (Mongolian gerbil) (Eukaryotes > Animals > Mammals > Rodents)
Projected from a reference pathway through KEGG orthologs, so not all of it need apply to this organism.

Genes:
- 110566894: C-C chemokine receptor type 5 [K04180]
- Cxcr4 (110555409): C-X-C chemokine receptor type 4 [K04189]
- Cd4 (110548574): T-cell surface glycoprotein CD4 isoform X1 [K06454]

This pathway is Virion - Human immunodeficiency virus - Meriones unguiculatus (Mongolian gerbil).
KEGG pathway mun03260
Class: Genetic Information Processing > Information processing in viruses
